Organism: Brevefilum fermentans, genome GCF_900184705.1 (Chloroflexota); 7 of 8 orthologous groups of one pathway present.

- Zwf, Glucose-6-phosphate dehydrogenase (COG0364; EC 1.1.1.49): CFX1CAM_RS07320 (WP_087862394.1, 500 aa)
  D-glucose 6-phosphate + NADP(+) = 6-phospho-D-glucono-1,5-lactone + NADPH + H(+)
- Pgl, 6-phosphogluconolactonase (COG0363; EC 3.1.1.31): CFX1CAM_RS00440 (WP_087861111.1, 263 aa), CFX1CAM_RS09235 (WP_087862750.1, 252 aa)
  6-phospho-D-glucono-1,5-lactone + H2O = 6-phospho-D-gluconate + H(+)
- Gnd, 6-phosphogluconate dehydrogenase (COG0362; EC 1.1.1.44): CFX1CAM_RS04335 (WP_087861833.1, 468 aa)
  6-phospho-D-gluconate + NADP(+) = D-ribulose 5-phosphate + CO2 + NADPH
- Rpe, Ribulose-5-phosphate 3-epimerase (COG0036; EC 5.1.3.1): CFX1CAM_RS07690 (WP_087862461.1, 219 aa)
  D-ribulose 5-phosphate = D-xylulose 5-phosphate
- RpiB, Ribose 5-phosphate isomerase B (COG0698; EC 5.3.1.6): CFX1CAM_RS05245 (WP_087862005.1, 153 aa), CFX1CAM_RS05600 (WP_087862075.1, 210 aa), CFX1CAM_RS08405 (WP_087862594.1, 199 aa), CFX1CAM_RS10985 (WP_087863120.1, 154 aa)
  aldehydo-D-ribose 5-phosphate = D-ribulose 5-phosphate
- TktA, Transketolase (COG0021; EC 2.2.1.1): CFX1CAM_RS05240 (WP_087862004.1, 666 aa)
  D-sedoheptulose 7-phosphate + D-glyceraldehyde 3-phosphate = aldehydo-D-ribose 5-phosphate + D-xylulose 5-phosphate
- TalB, Transaldolase (COG0176; EC 2.2.1.2): CFX1CAM_RS05250 (WP_087862006.1, 922 aa)
  D-sedoheptulose 7-phosphate + D-glyceraldehyde 3-phosphate = D-erythrose 4-phosphate + beta-D-fructose 6-phosphate
Not found in this genome: RpiA (COG0120)

Pathway or system: Pentose phosphate pathway.
